2,3-Dihydroxybenzoate Biosynthesis (SMP0364597, PW370453)

Organism: Bacteroides eggerthii 1_2_48FAA
Category: Metabolite Pathway / Metabolic
Propagated by homology from SMP0000774

Description:
2,3-Dihydroxybenzoate, also known as 2-pyrochatechuic acid or hypogallic acid, is a phenol compound found in bacteria that can be a component of siderophores. These are compounds that strongly bind iron molecules and allow them to be taken up and used by the bacteria in cases of iron scarcity. An example of a siderophore in E. coli is enterobactin, which can be produced from 2,3-dihydroxybenzoate as part of the enterobactin biosynthesis pathway. In this pathway, chorismate, which is the product of the chorismate biosynthesis pathway, is converted to isochorismate in a reaction catalyzed by isochorismate synthase. Following this, a water molecule is added to isochorismate by isochorismatase, which then removes a pyruvic acid molecule as a byproduct, and forms (2S, 3S)-2,3-dihydroxy-2,3-dihydrobenzoate. Finally, 2,3-dihydro-2,3-dihydroxybenzoate dehydrogenase catalyzes the dehydrogenation of (2S, 3S)-2,3-dihydroxy-2,3-dihydrobenzoate into 2-pyrocatechuric acid (2,3-dihydroxybenzoate), using NAD as a cofactor. 2-Pyrocatechuric acid can then be used as a part of the enterobactin biosynthesis pathway, or it can be converted to 2-carboxymuconate by blue copper oxidase cueO.

Reactions among these elements:
1. Chorismate => isochorismate; catalyst: Isochorismate synthase

Compounds and other labels in the diagram:
(2S,3S)-2,3-dihydroxy-2,3-dihydrobenzoate; 2-Carboxymuconate; 2-Pyrocatechuic acid; Chorismate; Hydrogen Ion; isochorismate; NAD; NADH; Oxygen; Pyruvic acid; Water